Organism: Aegilops tauschii
Source: MapMan bin assignment (PLAZA 5.0)

Genes assigned to this bin (3):
- AET2Gv20392700
- AET3Gv20658700
- AET7Gv20592600

MapMan bin: Amino acid metabolism > biosynthesis > glutamate family > glutamate-derived amino acids > ornithine > N-acetylglutamate synthase
Identifier: 4.1.1.1.1.1
Parent bin: Amino acid metabolism > biosynthesis > glutamate family > glutamate-derived amino acids > ornithine
